# Seita.3G145700 targets (part 1 of 3)

Organism: Setaria italica
Source: PlantRegMap
Method: promoter scan with the factor's binding motif, no further support

Genes with the motif in their promoter (5279):
Seita.4G014600 Seita.5G252500 Seita.1G260200 Seita.6G191600 Seita.1G089800 Seita.1G101400 Seita.2G080300 Seita.1G219200 Seita.1G101200 Seita.9G006800 Seita.1G058300 Seita.8G073400 Seita.3G265400 Seita.9G295400 Seita.3G122500 Seita.9G568000 Seita.7G074600 Seita.1G178500 Seita.9G242600 Seita.6G079300 Seita.1G160300 Seita.5G039300 Seita.1G004200 Seita.5G203300 Seita.3G381100
Seita.3G270500 Seita.8G181300 Seita.7G332200 Seita.8G053300 Seita.2G333200 Seita.3G226800 Seita.1G365400 Seita.3G063400 Seita.1G212800 Seita.5G136800 Seita.2G100700 Seita.7G239500 Seita.2G432500 Seita.6G135800 Seita.5G126500 Seita.4G243300 Seita.5G463300 Seita.8G134700 Seita.7G295100 Seita.9G152100 Seita.7G104300 Seita.2G039200 Seita.1G159700 Seita.7G166400 Seita.1G312600
Seita.2G394100 Seita.3G370600 Seita.9G118800 Seita.9G117500 Seita.9G009800 Seita.5G454200 Seita.9G575500 Seita.6G239100 Seita.3G269700 Seita.5G139600 Seita.1G350500 Seita.3G006200 Seita.7G330600 Seita.3G303800 Seita.7G330800 Seita.9G386200 Seita.6G222300 Seita.4G056300 Seita.1G231300 Seita.9G297300 Seita.2G080000 Seita.5G059400 Seita.7G167500 Seita.2G143900 Seita.9G156200
Seita.9G002900 Seita.1G178100 Seita.2G261600 Seita.7G099400 Seita.2G007700 Seita.7G308100 Seita.7G100400 Seita.9G451900 Seita.9G265400 Seita.1G200200 Seita.5G368400 Seita.9G572800 Seita.1G143700 Seita.2G156700 Seita.9G215300 Seita.8G102100 Seita.4G172000 Seita.3G228700 Seita.1G184300 Seita.2G158200 Seita.4G245300 Seita.1G010200 Seita.2G065200 Seita.5G315000 Seita.5G238000
Seita.2G330300 Seita.5G463800 Seita.9G005100 Seita.1G223200 Seita.6G020300 Seita.7G080900 Seita.7G233900 Seita.5G221300 Seita.2G287300 Seita.2G045900 Seita.8G181200 Seita.5G053700 Seita.1G024400 Seita.9G264200 Seita.3G073800 Seita.5G207300 Seita.8G245800 Seita.7G253300 Seita.6G113600 Seita.8G044800 Seita.5G110000 Seita.4G286500 Seita.7G238800 Seita.9G348200 Seita.1G091000
Seita.2G009400 Seita.4G244700 Seita.5G096800 Seita.6G098500 Seita.4G222900 Seita.1G275300 Seita.5G322800 Seita.1G081600 Seita.3G118000 Seita.1G036200 Seita.9G206500 Seita.6G254400 Seita.1G106500 Seita.9G486100 Seita.8G058100 Seita.5G245900 Seita.8G160300 Seita.5G390000 Seita.5G457000 Seita.3G377600 Seita.9G519300 Seita.3G384400 Seita.3G058500 Seita.6G066600 Seita.2G014500
Seita.4G105200 Seita.1G138800 Seita.9G304500 Seita.8G188600 Seita.1G171200 Seita.9G312500 Seita.4G259700 Seita.4G272800 Seita.2G350400 Seita.3G019200 Seita.4G256900 Seita.8G057700 Seita.1G037100 Seita.9G018000 Seita.3G223200 Seita.5G009600 Seita.9G344600 Seita.9G485300 Seita.6G026300 Seita.4G163100 Seita.1G056500 Seita.9G157500 Seita.9G383600 Seita.8G059600 Seita.7G106400
Seita.3G202100 Seita.7G078700 Seita.5G000500 Seita.2G356000 Seita.7G076900 Seita.8G062000 Seita.3G080100 Seita.1G379300 Seita.1G096300 Seita.9G466800 Seita.5G395600 Seita.5G306400 Seita.1G168500 Seita.7G252500 Seita.9G380300 Seita.5G202100 Seita.4G206800 Seita.1G203000 Seita.1G292500 Seita.8G006100 Seita.1G302300 Seita.1G009300 Seita.8G129300 Seita.9G020900 Seita.1G087800
Seita.3G334600 Seita.4G112900 Seita.2G043800 Seita.2G282600 Seita.7G049600 Seita.5G462900 Seita.5G370000 Seita.9G344800 Seita.5G215300 Seita.4G114000 Seita.5G302800 Seita.1G078100 Seita.9G048900 Seita.5G298800 Seita.5G150800 Seita.1G157100 Seita.9G008700 Seita.1G308700 Seita.3G202200 Seita.2G035300 Seita.4G279000 Seita.2G084600 Seita.3G078100 Seita.9G143800 Seita.1G049600
Seita.2G344100 Seita.6G180500 Seita.2G408000 Seita.6G057800 Seita.8G083200 Seita.5G214500 Seita.2G070800 Seita.2G427000 Seita.5G406000 Seita.4G103700 Seita.7G068900 Seita.8G082800 Seita.9G149700 Seita.5G214800 Seita.8G046200 Seita.7G333300 Seita.5G177300 Seita.4G095600 Seita.2G288100 Seita.6G195400 Seita.9G033800 Seita.2G037200 Seita.3G057600 Seita.4G211800 Seita.7G196500
Seita.6G039600 Seita.5G367400 Seita.5G104500 Seita.5G199300 Seita.9G348100 Seita.7G017500 Seita.2G141200 Seita.3G199000 Seita.9G232900 Seita.1G164300 Seita.6G076900 Seita.9G497300 Seita.2G017600 Seita.5G466700 Seita.4G272600 Seita.2G403200 Seita.1G198100 Seita.J028100 Seita.2G015300 Seita.5G210900 Seita.7G107000 Seita.3G087000 Seita.9G418600 Seita.7G007400 Seita.3G033300
Seita.8G236500 Seita.6G227600 Seita.9G194900 Seita.3G310500 Seita.1G236500 Seita.1G205700 Seita.1G270500 Seita.7G190100 Seita.8G206500 Seita.8G105100 Seita.3G145200 Seita.8G207500 Seita.5G052300 Seita.5G329400 Seita.4G274200 Seita.2G032700 Seita.1G101600 Seita.6G168400 Seita.5G424700 Seita.5G437700 Seita.3G221400 Seita.2G130100 Seita.9G242500 Seita.3G193500 Seita.5G019200
Seita.6G086300 Seita.2G270200 Seita.1G372700 Seita.1G239000 Seita.5G038300 Seita.1G022000 Seita.2G290700 Seita.3G070300 Seita.2G366300 Seita.4G075600 Seita.7G095500 Seita.7G104900 Seita.7G004500 Seita.7G294700 Seita.2G198300 Seita.9G185500 Seita.6G133200 Seita.2G283600 Seita.7G099300 Seita.5G129400 Seita.1G231100 Seita.8G052700 Seita.1G097500 Seita.9G219300 Seita.4G085200
Seita.4G171600 Seita.1G174600 Seita.3G352100 Seita.5G407500 Seita.3G238400 Seita.4G145700 Seita.9G236700 Seita.9G155100 Seita.9G032700 Seita.6G012200 Seita.2G333500 Seita.1G258600 Seita.2G101700 Seita.9G423500 Seita.3G356600 Seita.6G151900 Seita.3G109600 Seita.6G132100 Seita.1G119600 Seita.2G119100 Seita.9G265100 Seita.7G223800 Seita.5G014200 Seita.3G341600 Seita.6G195800
Seita.3G010600 Seita.8G197300 Seita.3G217300 Seita.9G332400 Seita.7G332600 Seita.3G024700 Seita.9G353600 Seita.1G079400 Seita.9G127900 Seita.9G145400 Seita.4G121600 Seita.6G179100 Seita.4G284500 Seita.6G188700 Seita.2G268200 Seita.4G068300 Seita.9G245500 Seita.9G484500 Seita.9G069000 Seita.9G303700 Seita.3G169700 Seita.2G123100 Seita.4G094500 Seita.9G053100 Seita.2G360600
Seita.4G193100 Seita.5G098900 Seita.5G227200 Seita.9G407300 Seita.7G305000 Seita.6G008500 Seita.7G284100 Seita.5G277000 Seita.2G284000 Seita.6G080800 Seita.4G191400 Seita.3G366600 Seita.4G206200 Seita.6G091100 Seita.1G311400 Seita.2G072000 Seita.8G196500 Seita.1G091200 Seita.9G562300 Seita.2G259300 Seita.7G321900 Seita.4G129400 Seita.8G223400 Seita.1G115500 Seita.4G032200
Seita.8G137400 Seita.9G486400 Seita.8G133200 Seita.4G055200 Seita.2G406300 Seita.9G132600 Seita.8G198800 Seita.1G181900 Seita.2G369200 Seita.1G373700 Seita.1G163700 Seita.4G227500 Seita.1G297600 Seita.9G528100 Seita.2G131000 Seita.5G248100 Seita.5G075700 Seita.3G270000 Seita.4G085300 Seita.2G341900 Seita.2G397500 Seita.7G186400 Seita.2G377900 Seita.7G217000 Seita.6G041900
Seita.8G018200 Seita.5G011200 Seita.9G313900 Seita.7G075800 Seita.7G092400 Seita.1G117200 Seita.3G382900 Seita.4G219200 Seita.3G333900 Seita.3G354200 Seita.2G386000 Seita.3G042000 Seita.3G112200 Seita.6G069600 Seita.3G129400 Seita.4G027800 Seita.4G217800 Seita.9G309200 Seita.3G042100 Seita.4G101500 Seita.6G008900 Seita.5G263400 Seita.3G364500 Seita.2G081900 Seita.3G100300
Seita.3G060200 Seita.6G109700 Seita.9G066200 Seita.5G384600 Seita.9G178900 Seita.7G278400 Seita.5G180200 Seita.2G396700 Seita.9G110200 Seita.5G207400 Seita.7G039200 Seita.6G137300 Seita.5G010500 Seita.4G201800 Seita.9G496900 Seita.5G307600 Seita.6G250900 Seita.3G157500 Seita.3G290200 Seita.4G187200 Seita.6G012100 Seita.7G293800 Seita.3G095900 Seita.9G038700 Seita.2G362100
Seita.2G001000 Seita.7G316800 Seita.7G073300 Seita.7G046300 Seita.3G204700 Seita.7G220100 Seita.3G040900 Seita.1G367800 Seita.5G113400 Seita.3G152500 Seita.9G180900 Seita.5G177000 Seita.7G092300 Seita.3G139900 Seita.8G122200 Seita.5G240000 Seita.1G050200 Seita.9G494200 Seita.5G052100 Seita.3G071200 Seita.7G010600 Seita.9G337600 Seita.9G170400 Seita.2G035200 Seita.5G115700
Seita.8G039600 Seita.5G043700 Seita.3G129300 Seita.7G330100 Seita.7G144200 Seita.3G303000 Seita.9G401700 Seita.3G336700 Seita.4G012800 Seita.2G262700 Seita.5G093400 Seita.1G057900 Seita.5G249400 Seita.J029900 Seita.2G363100 Seita.1G184700 Seita.8G057200 Seita.1G322300 Seita.3G378200 Seita.5G213500 Seita.9G522900 Seita.1G030300 Seita.9G292200 Seita.1G101700 Seita.7G286300
Seita.5G020400 Seita.3G382600 Seita.2G019900 Seita.1G065400 Seita.2G009100 Seita.8G045000 Seita.6G201900 Seita.3G088600 Seita.8G155400 Seita.7G003400 Seita.1G360900 Seita.5G443400 Seita.3G394700 Seita.1G109400 Seita.5G053800 Seita.3G342400 Seita.3G209200 Seita.8G183700 Seita.1G363600 Seita.6G231100 Seita.J031600 Seita.8G209000 Seita.9G519700 Seita.9G144200 Seita.3G023700
Seita.1G339100 Seita.8G192300 Seita.2G177500 Seita.1G190800 Seita.9G053400 Seita.2G290400 Seita.7G138700 Seita.5G133200 Seita.9G551500 Seita.2G093600 Seita.5G202000 Seita.4G225800 Seita.4G284900 Seita.9G372500 Seita.9G393800 Seita.9G067000 Seita.6G249400 Seita.4G095300 Seita.2G329100 Seita.2G045200 Seita.7G071000 Seita.3G074100 Seita.5G001200 Seita.3G082500 Seita.6G154500
Seita.5G467200 Seita.5G366300 Seita.1G154600 Seita.9G362800 Seita.7G054000 Seita.1G070800 Seita.3G001200 Seita.2G100600 Seita.1G004700 Seita.7G080100 Seita.4G114300 Seita.3G347100 Seita.4G257300 Seita.3G313700 Seita.7G159700 Seita.5G005400 Seita.1G269100 Seita.9G153200 Seita.1G213400 Seita.5G033600 Seita.1G200400 Seita.7G299300 Seita.3G088700 Seita.3G341700 Seita.9G518900
Seita.7G024800 Seita.8G040000 Seita.9G239300 Seita.9G231400 Seita.4G242900 Seita.9G139000 Seita.5G048400 Seita.9G020200 Seita.8G028800 Seita.9G475600 Seita.7G088800 Seita.3G310000 Seita.1G159500 Seita.7G228000 Seita.5G349300 Seita.9G151300 Seita.5G216000 Seita.5G274600 Seita.1G232000 Seita.4G063700 Seita.3G232500 Seita.9G208900 Seita.8G053100 Seita.7G188200 Seita.5G108200
Seita.2G097600 Seita.4G252700 Seita.9G238100 Seita.5G067300 Seita.2G000800 Seita.1G028300 Seita.8G107100 Seita.7G045400 Seita.9G097200 Seita.8G245300 Seita.9G029800 Seita.3G185800 Seita.9G221100 Seita.3G006100 Seita.9G158200 Seita.9G216400 Seita.3G038300 Seita.7G186600 Seita.1G274200 Seita.1G089000 Seita.4G190500 Seita.8G086200 Seita.5G071500 Seita.2G009200 Seita.3G037700
Seita.7G212800 Seita.3G104000 Seita.8G013900 Seita.5G319200 Seita.9G287000 Seita.8G222400 Seita.2G133200 Seita.3G343900 Seita.7G035700 Seita.5G046000 Seita.7G307900 Seita.5G417600 Seita.9G410800 Seita.7G277300 Seita.2G044000 Seita.3G125500 Seita.1G217800 Seita.7G116900 Seita.1G081800 Seita.1G075500 Seita.2G379500 Seita.1G052000 Seita.5G082600 Seita.9G143700 Seita.3G126300
Seita.5G026800 Seita.9G017200 Seita.7G127900 Seita.9G000700 Seita.3G209400 Seita.9G529800 Seita.7G310500 Seita.1G333700 Seita.6G034200 Seita.6G059800 Seita.9G480200 Seita.2G172600 Seita.7G169100 Seita.5G100000 Seita.5G278100 Seita.7G089600 Seita.6G165100 Seita.5G040500 Seita.3G052400 Seita.1G124100 Seita.1G140200 Seita.1G191200 Seita.1G061700 Seita.9G241200 Seita.9G294400
Seita.3G089200 Seita.5G329300 Seita.2G003800 Seita.4G170900 Seita.1G217700 Seita.8G025400 Seita.4G267000 Seita.7G200700 Seita.6G059900 Seita.2G060500 Seita.8G097600 Seita.9G493700 Seita.9G528000 Seita.5G443500 Seita.9G038200 Seita.7G019100 Seita.4G044600 Seita.9G171700 Seita.7G290800 Seita.2G266200 Seita.2G043100 Seita.9G405900 Seita.1G055400 Seita.2G250300 Seita.5G194700
Seita.1G190500 Seita.7G166000 Seita.5G361600 Seita.1G117600 Seita.1G304200 Seita.4G181800 Seita.9G414300 Seita.3G362400 Seita.3G041200 Seita.5G294300 Seita.2G042400 Seita.1G275900 Seita.5G274100 Seita.9G322500 Seita.1G096600 Seita.3G269900 Seita.3G191500 Seita.1G086700 Seita.9G182500 Seita.8G146200 Seita.4G159300 Seita.7G123600 Seita.5G066600 Seita.7G254100 Seita.2G441000
Seita.2G042000 Seita.9G059700 Seita.2G060900 Seita.4G104800 Seita.1G170800 Seita.9G457900 Seita.1G195600 Seita.1G149700 Seita.9G483400 Seita.9G022600 Seita.9G352700 Seita.2G393700 Seita.6G225000 Seita.8G250000 Seita.4G113100 Seita.7G273100 Seita.9G472700 Seita.4G011800 Seita.9G539900 Seita.7G153400 Seita.4G157200 Seita.2G048200 Seita.7G128100 Seita.7G245800 Seita.5G086100
Seita.J024400 Seita.6G218900 Seita.3G085000 Seita.7G222300 Seita.5G253200 Seita.4G059600 Seita.3G366700 Seita.9G496500 Seita.3G379900 Seita.9G060000 Seita.9G175900 Seita.3G026900 Seita.7G113300 Seita.8G116500 Seita.7G150000 Seita.6G005800 Seita.5G202700 Seita.4G061400 Seita.8G173100 Seita.7G108200 Seita.2G285800 Seita.3G268300 Seita.8G224400 Seita.5G156800 Seita.1G205800
Seita.7G096100 Seita.9G354300 Seita.9G128000 Seita.2G123900 Seita.1G269200 Seita.2G011600 Seita.1G081900 Seita.1G103400 Seita.9G168200 Seita.2G369800 Seita.9G190200 Seita.1G021100 Seita.9G426700 Seita.4G003600 Seita.4G002700 Seita.2G075600 Seita.5G111100 Seita.8G204900 Seita.8G168700 Seita.7G093800 Seita.5G217600 Seita.5G021900 Seita.2G113000 Seita.7G232500 Seita.4G116000
Seita.2G397600 Seita.2G385600 Seita.8G232300 Seita.7G086600 Seita.2G037700 Seita.6G147500 Seita.2G054600 Seita.6G195700 Seita.9G464700 Seita.9G261800 Seita.3G391100 Seita.8G072000 Seita.1G153400 Seita.6G142500 Seita.2G304200 Seita.2G149900 Seita.7G028900 Seita.8G035800 Seita.8G046000 Seita.7G135400 Seita.7G124700 Seita.5G024200 Seita.5G190300 Seita.2G365300 Seita.3G109500
Seita.9G161400 Seita.9G218500 Seita.1G053700 Seita.7G003100 Seita.4G069400 Seita.9G313300 Seita.2G018700 Seita.3G250200 Seita.4G119600 Seita.2G373900 Seita.6G003600 Seita.3G399400 Seita.1G215700 Seita.2G020900 Seita.2G246100 Seita.5G264600 Seita.9G129500 Seita.6G019900 Seita.7G304500 Seita.3G276200 Seita.5G201100 Seita.3G159100 Seita.5G249700 Seita.4G040000 Seita.5G417400
Seita.4G194700 Seita.3G282100 Seita.2G347200 Seita.2G131300 Seita.3G338600 Seita.3G043200 Seita.2G002900 Seita.9G321200 Seita.1G347000 Seita.6G236700 Seita.9G033300 Seita.9G321800 Seita.3G033400 Seita.7G121300 Seita.3G147700 Seita.9G349900 Seita.1G229800 Seita.8G190400 Seita.1G108300 Seita.9G265900 Seita.2G155900 Seita.6G212800 Seita.7G313700 Seita.5G402200 Seita.3G286700
Seita.4G009600 Seita.4G256000 Seita.8G037000 Seita.3G042500 Seita.9G447200 Seita.7G023400 Seita.3G371900 Seita.9G460300 Seita.9G253600 Seita.6G206300 Seita.1G093300 Seita.3G284500 Seita.7G237500 Seita.8G150100 Seita.9G141100 Seita.4G257100 Seita.5G213300 Seita.J025200 Seita.3G227400 Seita.2G173400 Seita.9G151700 Seita.3G184200 Seita.4G155400 Seita.1G192700 Seita.4G167200
Seita.4G032100 Seita.3G352500 Seita.1G005600 Seita.7G293000 Seita.9G374900 Seita.4G162400 Seita.5G037000 Seita.9G567500 Seita.4G098900 Seita.5G182300 Seita.1G300300 Seita.9G026800 Seita.2G077500 Seita.9G278600 Seita.8G054900 Seita.2G110200 Seita.9G151900 Seita.9G071500 Seita.7G210000 Seita.3G003100 Seita.J026100 Seita.9G559200 Seita.4G001600 Seita.9G568100 Seita.8G200600
Seita.8G042500 Seita.4G219900 Seita.4G159900 Seita.6G123000 Seita.8G199700 Seita.2G050700 Seita.7G307200 Seita.5G170800 Seita.8G000400 Seita.1G365300 Seita.6G249000 Seita.1G026900 Seita.5G469000 Seita.2G152300 Seita.9G310100 Seita.4G132800 Seita.4G270900 Seita.1G263500 Seita.9G051000 Seita.1G355600 Seita.7G216400 Seita.6G164700 Seita.2G160700 Seita.7G007600 Seita.9G059300
Seita.6G137500 Seita.3G269200 Seita.2G341000 Seita.2G229100 Seita.6G132500 Seita.4G117600 Seita.2G265600 Seita.4G049300 Seita.7G086300 Seita.1G221700 Seita.9G315500 Seita.9G096200 Seita.7G272500 Seita.3G097200 Seita.5G330900 Seita.9G394600 Seita.9G528400 Seita.5G036600 Seita.1G199200 Seita.5G424300 Seita.9G131300 Seita.2G062300 Seita.9G061400 Seita.1G265200 Seita.2G264000
Seita.2G009900 Seita.1G187900 Seita.2G417600 Seita.1G275100 Seita.2G078400 Seita.9G231500 Seita.9G342400 Seita.9G071800 Seita.4G223800 Seita.3G086300 Seita.2G069200 Seita.7G228400 Seita.6G083200 Seita.5G300000 Seita.9G175000 Seita.6G193800 Seita.2G282100 Seita.7G259600 Seita.3G157800 Seita.9G140200 Seita.3G321400 Seita.5G413300 Seita.1G279600 Seita.8G167800 Seita.5G010400
Seita.4G010500 Seita.3G215300 Seita.7G315700 Seita.5G113500 Seita.5G165700 Seita.3G009400 Seita.5G444700 Seita.2G301200 Seita.9G363800 Seita.2G004700 Seita.9G557800 Seita.4G095400 Seita.7G115200 Seita.3G085600 Seita.9G288800 Seita.7G244200 Seita.8G086100 Seita.3G129600 Seita.4G055300 Seita.1G289800 Seita.3G376600 Seita.8G130700 Seita.8G166500 Seita.4G215100 Seita.7G073600
Seita.3G390600 Seita.5G084800 Seita.2G316100 Seita.9G362000 Seita.8G045400 Seita.5G064400 Seita.1G194700 Seita.3G151600 Seita.5G425600 Seita.3G340600 Seita.1G066600 Seita.4G175800 Seita.6G137800 Seita.4G240800 Seita.7G017600 Seita.4G071000 Seita.9G476600 Seita.2G220300 Seita.2G192100 Seita.2G389200 Seita.6G217400 Seita.9G118100 Seita.5G262800 Seita.8G004000 Seita.4G029100
Seita.5G414400 Seita.8G222900 Seita.1G086500 Seita.2G069400 Seita.7G163000 Seita.5G120100 Seita.5G421600 Seita.4G268500 Seita.7G058800 Seita.9G331600 Seita.5G073400 Seita.6G147000 Seita.7G169200 Seita.7G329200 Seita.1G087100 Seita.9G128200 Seita.3G056200 Seita.5G404800 Seita.1G357600 Seita.5G117800 Seita.1G359400 Seita.5G459400 Seita.2G331700 Seita.9G545300 Seita.6G023200
Seita.1G141600 Seita.5G047300 Seita.4G173800 Seita.8G043600 Seita.8G156700 Seita.7G173400 Seita.5G382100 Seita.3G308700 Seita.2G374400 Seita.5G334900 Seita.9G258200 Seita.5G082900 Seita.4G151800 Seita.9G568400 Seita.1G094800 Seita.8G124800 Seita.9G298500 Seita.6G178300 Seita.2G201000 Seita.9G193800 Seita.8G015900 Seita.3G358400 Seita.4G275900 Seita.2G278200 Seita.5G182400
Seita.5G450900 Seita.9G404600 Seita.3G366200 Seita.3G365200 Seita.4G175400 Seita.1G025600 Seita.4G009900 Seita.7G139600 Seita.4G197300 Seita.6G031700 Seita.1G048900 Seita.2G275700 Seita.6G003100 Seita.3G277700 Seita.7G284400 Seita.3G377800 Seita.5G362400 Seita.2G109900 Seita.9G538300 Seita.9G195700 Seita.5G294800 Seita.4G073900 Seita.7G001300 Seita.4G265600 Seita.2G004000
Seita.3G251300 Seita.7G074400 Seita.2G352600 Seita.5G114900 Seita.3G253100 Seita.7G006700 Seita.8G121100 Seita.9G559600 Seita.4G271400 Seita.6G174200 Seita.6G065900 Seita.3G042700 Seita.9G501500 Seita.2G194700 Seita.4G030000 Seita.6G213800 Seita.9G461600 Seita.4G023800 Seita.6G077700 Seita.7G210900 Seita.4G111600 Seita.8G179200 Seita.6G020400 Seita.2G174900 Seita.9G033700
Seita.9G201100 Seita.8G163000 Seita.1G070200 Seita.2G019100 Seita.9G248500 Seita.9G213100 Seita.7G280600 Seita.5G267000 Seita.5G306200 Seita.1G326700 Seita.9G133100 Seita.J012100 Seita.9G291000 Seita.6G048500 Seita.3G355600 Seita.5G335000 Seita.6G033300 Seita.2G445500 Seita.9G109100 Seita.1G005100 Seita.5G170400 Seita.1G153300 Seita.7G124800 Seita.3G071700 Seita.1G006400
Seita.9G133700 Seita.8G143200 Seita.7G024600 Seita.4G053200 Seita.7G279800 Seita.9G005400 Seita.2G348800 Seita.2G200300 Seita.4G045500 Seita.1G098800 Seita.2G074400 Seita.7G183500 Seita.5G126800 Seita.9G535400 Seita.2G009300 Seita.5G142800 Seita.1G352400 Seita.3G324700 Seita.8G119800 Seita.5G108700 Seita.4G272900 Seita.4G074500 Seita.3G067600 Seita.5G005600 Seita.4G245800
Seita.5G443600 Seita.8G045800 Seita.9G239700 Seita.8G131100 Seita.7G277600 Seita.6G006200 Seita.4G234100 Seita.1G171800 Seita.9G361600 Seita.4G105900 Seita.6G213200 Seita.8G242900 Seita.2G203700 Seita.4G095500 Seita.1G207600 Seita.4G106100 Seita.9G574000 Seita.8G159200 Seita.4G004400 Seita.2G197700 Seita.1G057400 Seita.9G002300 Seita.3G101200 Seita.2G006100 Seita.1G138900
Seita.1G214200 Seita.2G421800 Seita.2G150700 Seita.3G261400 Seita.3G336500 Seita.9G162700 Seita.9G565400 Seita.4G097700 Seita.3G327900 Seita.3G310600 Seita.7G287300 Seita.1G144100 Seita.7G172900 Seita.2G024100 Seita.8G164400 Seita.8G166000 Seita.7G219400 Seita.2G065300 Seita.5G074600 Seita.2G319500 Seita.9G311700 Seita.8G024600 Seita.2G194800 Seita.9G264900 Seita.2G059600
Seita.3G385500 Seita.7G028100 Seita.3G081900 Seita.4G221800 Seita.2G173300 Seita.1G203800 Seita.5G276000 Seita.7G126000 Seita.7G177200 Seita.7G013500 Seita.9G227700 Seita.4G097300 Seita.9G412300 Seita.1G147700 Seita.9G336800 Seita.2G084700 Seita.7G085500 Seita.8G225000 Seita.4G034500 Seita.9G032800 Seita.2G127300 Seita.6G074000 Seita.6G113800 Seita.8G177900 Seita.5G363900
Seita.3G160200 Seita.8G157700 Seita.4G195300 Seita.5G071900 Seita.9G575600 Seita.5G020800 Seita.1G196500 Seita.8G094400 Seita.2G150100 Seita.9G550300 Seita.8G158000 Seita.1G163000 Seita.6G083500 Seita.9G347500 Seita.5G155400 Seita.3G256000 Seita.2G417100 Seita.3G335500 Seita.2G169500 Seita.2G363600 Seita.3G142600 Seita.1G296800 Seita.9G560900 Seita.9G256500 Seita.7G312900
Seita.8G246500 Seita.4G204600 Seita.3G060000 Seita.7G203400 Seita.6G160700 Seita.3G378000 Seita.4G149600 Seita.5G450500 Seita.5G188700 Seita.2G371300 Seita.9G357000 Seita.1G150000 Seita.1G194400 Seita.8G230400 Seita.4G135500 Seita.9G238500 Seita.2G439800 Seita.9G139100 Seita.8G231300 Seita.2G208100 Seita.3G383600 Seita.5G451800 Seita.5G025500 Seita.1G169400 Seita.9G532100
Seita.7G138500 Seita.5G173200 Seita.3G001900 Seita.4G197700 Seita.3G391500 Seita.1G348800 Seita.9G296900 Seita.9G021500 Seita.5G011500 Seita.5G391300 Seita.4G052600 Seita.5G205300 Seita.1G105700 Seita.1G238400 Seita.5G361000 Seita.4G114500 Seita.2G418600 Seita.2G376000 Seita.5G001100 Seita.9G486300 Seita.7G076200 Seita.8G194300 Seita.3G393100 Seita.5G027600 Seita.1G075400
Seita.4G290100 Seita.2G393800 Seita.1G140100 Seita.6G185100 Seita.2G218500 Seita.4G265500 Seita.8G214300 Seita.7G039900 Seita.8G178600 Seita.3G212300 Seita.9G229700 Seita.4G278500 Seita.2G429800 Seita.9G495900 Seita.3G402000 Seita.1G321800 Seita.9G097600 Seita.2G170200 Seita.4G074200 Seita.9G336400 Seita.7G200600 Seita.9G137300 Seita.1G096800 Seita.7G132600 Seita.3G088100
Seita.6G146900 Seita.7G100300 Seita.7G127200 Seita.3G249500 Seita.5G144400 Seita.2G244900 Seita.9G461500 Seita.9G054500 Seita.2G232000 Seita.2G411900 Seita.1G100900 Seita.7G299400 Seita.5G301300 Seita.5G122600 Seita.3G341800 Seita.4G092800 Seita.8G119200 Seita.5G318300 Seita.3G091200 Seita.5G263600 Seita.8G246200 Seita.2G095200 Seita.3G334100 Seita.3G128300 Seita.9G203100
Seita.5G272400 Seita.6G131700 Seita.1G353600 Seita.1G020200 Seita.4G272200 Seita.7G293700 Seita.4G107700 Seita.2G442900 Seita.6G110700 Seita.4G099300 Seita.1G259400 Seita.1G072800 Seita.9G100500 Seita.5G361300 Seita.2G153200 Seita.3G338300 Seita.4G063000 Seita.6G062900 Seita.4G146000 Seita.3G247500 Seita.8G212400 Seita.6G113000 Seita.9G160400 Seita.3G173200 Seita.1G192900
Seita.9G136000 Seita.5G376400 Seita.3G041000 Seita.7G003700 Seita.9G331800 Seita.2G404600 Seita.7G202500 Seita.9G398600 Seita.9G538600 Seita.2G346900 Seita.4G003700 Seita.1G197500 Seita.7G329400 Seita.1G150900 Seita.1G040000 Seita.7G095000 Seita.2G395100 Seita.3G146400 Seita.2G136000 Seita.2G306600 Seita.9G179200 Seita.4G015200 Seita.4G007400 Seita.9G222700 Seita.2G055200
Seita.1G182700 Seita.5G276800 Seita.9G036100 Seita.9G355700 Seita.2G430300 Seita.2G306000 Seita.4G218400 Seita.5G330500 Seita.4G193300 Seita.8G172000 Seita.1G128700 Seita.6G066300 Seita.2G348700 Seita.5G279500 Seita.9G506500 Seita.9G345000 Seita.8G004700 Seita.9G429500 Seita.6G136500 Seita.1G249200 Seita.1G208000 Seita.1G216300 Seita.4G001500 Seita.9G385100 Seita.9G392300
Seita.2G353300 Seita.1G277000 Seita.3G150700 Seita.4G033600 Seita.7G333100 Seita.3G159700 Seita.2G053700 Seita.5G184500 Seita.2G082000 Seita.1G311300 Seita.6G254800 Seita.4G208600 Seita.8G024100 Seita.2G080400 Seita.5G173800 Seita.9G319100 Seita.6G148500 Seita.9G347200 Seita.2G086700 Seita.2G034500 Seita.6G186700 Seita.4G183500 Seita.2G376100 Seita.2G092000 Seita.2G408300
Seita.8G094800 Seita.7G152300 Seita.1G350700 Seita.5G127800 Seita.2G015900 Seita.1G288200 Seita.8G065700 Seita.3G369900 Seita.1G289500 Seita.7G070400 Seita.2G261800 Seita.9G454100 Seita.1G089500 Seita.9G040600 Seita.2G318500 Seita.7G018800 Seita.2G099700 Seita.3G156700 Seita.9G576000 Seita.9G291200 Seita.1G064300 Seita.3G023800 Seita.3G287300 Seita.5G290400 Seita.9G004400
Seita.2G207200 Seita.8G154700 Seita.7G208100 Seita.5G198200 Seita.6G202900 Seita.5G444200 Seita.1G033500 Seita.5G161300 Seita.9G037900 Seita.3G405100 Seita.2G391800 Seita.4G117900 Seita.1G352600 Seita.1G145900 Seita.9G456300 Seita.9G291300 Seita.3G398000 Seita.2G189600 Seita.4G093400 Seita.1G277400 Seita.4G026000 Seita.4G033100 Seita.3G401200 Seita.7G177600 Seita.8G219300
Seita.1G160800 Seita.8G141300 Seita.4G285400 Seita.4G187000 Seita.2G219200 Seita.1G075000 Seita.4G154900 Seita.3G011100 Seita.4G078800 Seita.3G208400 Seita.9G068100 Seita.7G331200 Seita.3G253200 Seita.1G221900 Seita.8G045600 Seita.1G190400 Seita.4G262000 Seita.1G274600 Seita.3G278400 Seita.7G322300 Seita.1G232100 Seita.9G127500 Seita.5G453500 Seita.4G264900 Seita.2G302800
Seita.5G113200 Seita.8G131500 Seita.5G168000 Seita.J031300 Seita.9G179700 Seita.3G390900 Seita.2G169000 Seita.5G229400 Seita.3G333000 Seita.2G329600 Seita.4G163700 Seita.6G232100 Seita.3G041300 Seita.3G059900 Seita.5G123500 Seita.6G148200 Seita.2G222100 Seita.2G014000 Seita.5G370500 Seita.4G264200 Seita.4G144900 Seita.1G226100 Seita.9G063800 Seita.5G468100 Seita.2G117100
Seita.5G350900 Seita.9G129300 Seita.9G295800 Seita.8G125700 Seita.2G118200 Seita.2G276800 Seita.2G262000 Seita.4G254700 Seita.8G006600 Seita.4G148400 Seita.2G130800 Seita.5G302300 Seita.9G192500 Seita.1G271200 Seita.1G181400 Seita.2G381500 Seita.3G110500 Seita.8G239800 Seita.9G320000 Seita.9G168400 Seita.8G246600 Seita.3G281800 Seita.9G227100 Seita.4G274900 Seita.8G159000
Seita.3G149700 Seita.7G173100 Seita.9G474000 Seita.6G103000 Seita.6G048400 Seita.9G544300 Seita.6G055000 Seita.2G381300 Seita.5G055000 Seita.3G345600 Seita.5G064800 Seita.2G338400 Seita.2G073200 Seita.3G077800 Seita.8G150800 Seita.6G200100 Seita.3G055300 Seita.4G271800 Seita.2G051200 Seita.6G250400 Seita.6G082300 Seita.6G156100 Seita.9G412600 Seita.9G282000 Seita.2G149500
Seita.2G346200 Seita.3G356300 Seita.9G330400 Seita.9G498800 Seita.9G349500 Seita.5G011100 Seita.5G003800 Seita.9G245800 Seita.3G039000 Seita.6G163200 Seita.9G405500 Seita.5G008100 Seita.2G443700 Seita.6G093300 Seita.6G110600 Seita.2G334700 Seita.3G100900 Seita.3G362600 Seita.5G231900 Seita.9G052900 Seita.2G330600 Seita.5G092200 Seita.1G027400 Seita.3G261700 Seita.8G120000
Seita.5G298700 Seita.5G391400 Seita.6G186500 Seita.6G027500 Seita.9G238300 Seita.4G141200 Seita.7G312600 Seita.7G106700 Seita.5G331300 Seita.1G035300 Seita.5G418500 Seita.7G065400 Seita.7G004700 Seita.1G245300 Seita.9G190400 Seita.6G230300 Seita.8G066200 Seita.3G402800 Seita.6G090800 Seita.4G000900 Seita.2G149000 Seita.6G084500 Seita.8G091600 Seita.4G107800 Seita.7G028800
Seita.4G191000 Seita.9G121800 Seita.2G190800 Seita.7G027900 Seita.3G299500 Seita.6G182200 Seita.3G127800 Seita.8G239600 Seita.2G270300 Seita.7G196900 Seita.9G215400 Seita.7G305600 Seita.6G146200 Seita.7G314600 Seita.7G294400 Seita.9G524300 Seita.9G110900 Seita.6G214900 Seita.6G066900 Seita.3G286000 Seita.9G140500 Seita.5G221800 Seita.8G192600 Seita.3G054600 Seita.7G285800
Seita.6G204300 Seita.3G027800 Seita.1G343500 Seita.1G118800 Seita.1G242300 Seita.2G345300 Seita.2G404800 Seita.2G406900 Seita.6G045700 Seita.4G008500 Seita.3G254600 Seita.6G010000 Seita.9G374700 Seita.5G142900 Seita.6G159800 Seita.9G203800 Seita.5G156100 Seita.6G135700 Seita.7G149800 Seita.9G503900 Seita.9G368000 Seita.9G070400 Seita.9G070900 Seita.1G129400 Seita.2G024600
